# Solute transport > carrier-mediated transport > MFS superfamily > SP family

Organism: Chenopodium quinoa
Source: MapMan bin assignment (MapMan store resource 546)

Solute transport > carrier-mediated transport > MFS superfamily > SP family > hexose transporter (SGB/GlcT) (8):
aur62010956-ra, aur62011672-ra, aur62016495-ra, aur62021322-ra, aur62021463-ra, aur62023288-ra, aur62033239-ra, aur62043934-ra

Solute transport > carrier-mediated transport > MFS superfamily > SP family > hexose transporter (VGT) (4):
- aur62002058-ra
- aur62001738-ra
- aur62028172-ra
- aur62020038-ra

Solute transport > carrier-mediated transport > MFS superfamily > SP family > inositol transporter (INT) (4):
aur62012816-ra, aur62002277-ra, aur62002278-ra, aur62021837-ra

Solute transport > carrier-mediated transport > MFS superfamily > SP family > monosaccharide transporter (AZT) (7):
- aur62003727-ra
- aur62010178-ra
- aur62013179-ra
- aur62016573-ra
- aur62024104-ra
- aur62035161-ra
- aur62035162-ra

Solute transport > carrier-mediated transport > MFS superfamily > SP family > monosaccharide transporter (ERD6) (18):
- aur62036677-ra
- aur62000852-ra
- aur62000854-ra
- aur62004060-ra
- aur62036687-ra
- aur62005124-ra
- aur62042734-ra
- aur62034577-ra
- aur62038815-ra
- aur62005125-ra
- aur62036688-ra
- aur62005123-ra
- aur62034592-ra
- aur62000850-ra
- aur62034583-ra
- aur62007574-ra
- aur62005119-ra
- aur62018097-ra

Solute transport > carrier-mediated transport > MFS superfamily > SP family > monosaccharide transporter (STP) (21):
- aur62015442-ra
- aur62043764-ra
- aur62017295-ra
- aur62014712-ra
- aur62038103-ra
- aur62038631-ra
- aur62041440-ra
- aur62026029-ra
- aur62024437-ra
- aur62017721-ra
- aur62032250-ra
- aur62010436-ra
- aur62032958-ra
- aur62027749-ra
- aur62021443-ra
- aur62012483-ra
- aur62016787-ra
- aur62002231-ra
- aur62042018-ra
- aur62010931-ra
- aur62010655-ra

Solute transport > carrier-mediated transport > MFS superfamily > SP family > polyol/monosaccharide transporter (PLT) (9):
aur62003175-ra aur62007993-ra aur62010988-ra aur62011351-ra aur62014782-ra aur62016711-ra aur62016970-ra aur62021499-ra aur62037334-ra

Identifier: 24.2.2.1
Parent bin: Solute transport > carrier-mediated transport > MFS superfamily
Child terms with annotated genes: Solute transport > carrier-mediated transport > MFS superfamily > SP family > hexose transporter (SGB/GlcT) (8); Solute transport > carrier-mediated transport > MFS superfamily > SP family > hexose transporter (VGT) (4); Solute transport > carrier-mediated transport > MFS superfamily > SP family > inositol transporter (INT) (4); Solute transport > carrier-mediated transport > MFS superfamily > SP family > monosaccharide transporter (AZT) (7); Solute transport > carrier-mediated transport > MFS superfamily > SP family > monosaccharide transporter (ERD6) (18); Solute transport > carrier-mediated transport > MFS superfamily > SP family > monosaccharide transporter (STP) (21); Solute transport > carrier-mediated transport > MFS superfamily > SP family > polyol/monosaccharide transporter (PLT) (9)
